dTDP-D-desosamine biosynthesis in Enterocloster clostridioformis
Subsystem of YL32 (AGStecher/OMM12-Resource), a genome-scale metabolic model of Enterocloster clostridioformis. It holds 5 reactions and 3 genes.

1. dTTP:alpha-D-glucose-1-phosphate thymidylyltransferase (rxn01675_c0), EC 2.7.7.24
   Glucose-1-phosphate + TTP <=> PPi + dTDPglucose  (cytosol)
   Genes: QQQ98672_1

2. dTDPglucose 4,6-hydro-lyase (rxn01997_c0), EC 4.2.1.46
   dTDPglucose => H2O + dTDP-4-oxo-6-deoxy-D-glucose  (cytosol)
   Genes: QQQ98673_1

3. dTDP-4-acetamido-4,6-dideoxy-D-glucose:2-oxoglutarate aminotransferase (rxn01998_c0), EC 2.6.1.33
   H+ + 2-Oxoglutarate + CoA + dTDP-4-acetamido-4,6-dideoxy-D-glucose <=> L-Glutamate + Acetyl-CoA + dTDP-4-oxo-6-deoxy-D-glucose  (cytosol)
   Genes: QQQ98691_1

4. dTDP-4-amino-4,6-dideoxy-D-glucose:2-oxoglutarate aminotransferase (rxn01999_c0), EC 2.6.1.33
   2-Oxoglutarate + dTDP-4-amino-4,6-dideoxy-D-glucose <=> L-Glutamate + dTDP-4-oxo-6-deoxy-D-glucose  (cytosol)
   Genes: QQQ98691_1

5. dTDP-4-amino-4,6-dideoxy-D-galactose:2-oxoglutarate aminotransferase (rxn03066_c0), EC 2.6.1.33
   2-Oxoglutarate + dTDP-4-amino-4,6-dideoxy-D-galactose <=> L-Glutamate + dTDP-4-oxo-6-deoxy-D-glucose  (cytosol)
   Genes: QQQ98691_1

Genes: QQQ98672_1, QQQ98673_1, QQQ98691_1